Organism: Beta vulgaris
Source: MapMan bin assignment (PLAZA 5.0)

Genes assigned to this bin (4):
EL10Ac4g09464, EL10As8g23831, EL10Ac7g17016, EL10Ac7g16784

MapMan bin: Solute transport > carrier-mediated transport > MFS superfamily > iron-regulated metal cation transporter (FPN)
Identifier: 24.2.2.13
Parent bin: Solute transport > carrier-mediated transport > MFS superfamily
